Malonyl-CoA biosynthesis in Orrella dioscoreae

Class: Lipid metabolism. Proteins placed by automatic annotation (unreviewed entries).

Sub-pathway: malonyl-CoA from acetyl-CoA
Step 1 of 1: biotin carboxylase (EC 6.3.4.14). Genes: ODI_R0688 (A0A1C3JXF9), ODI_R4037 (A0A1C3JZ73), ODI_R1644 (A0A1C3K3N2)
  N(6)-biotinyl-L-lysyl-[protein] + hydrogencarbonate + ATP = N(6)-carboxybiotinyl-L-lysyl-[protein] + ADP + phosphate + H(+) [RHEA:13501]
Step 1 of 1: acetyl-CoA carboxytransferase (EC 2.1.3.15). Genes: accA (ODI_R3054, A0A1C3K383), accD (ODI_R1408, A0A1C3K3W1)
  N(6)-carboxybiotinyl-L-lysyl-[protein] + acetyl-CoA = N(6)-biotinyl-L-lysyl-[protein] + malonyl-CoA [RHEA:54728]
